Valine, leucine and isoleucine degradation in Legionella drancourtii LLAP12
Subsystem of EMBL GEMs Legionella drancourtii LLAP12, a genome-scale metabolic model of Legionella drancourtii LLAP12. It holds 4 reactions and 4 genes.
The model file names no subsystems; reactions are grouped by the subsystem or pathway that their identifiers have in BiGG, VMH, KEGG or MetaCyc, so a group may be only a fragment of its pathway.

1. 3-hydroxyacyl-CoA dehydratase (3-hydroxyisobutyryl-CoA) (mitochondria) (ECOAH12), EC 4.2.1.17
   H2O + 2-Methylprop-2-enoyl-CoA → (S)-3-Hydroxyisobutyryl-CoA  (cytosol)

2. 2 Methylprop 2 enoyl CoA  2 Methylbut 2 enoyl CoA (ECOAH9ir), EC 4.2.1.17
   H2O + Trans-2-Methylbut-2-enoyl-CoA ⇌ (S)-3-Hydroxy-2-methylbutyryl-CoA  (cytosol)
   Genes: WP_006870807.1

3. 3 hydroxyacyl CoA dehydrogenase  2 Methylacetoacetyl CoA (HACD9), EC 1.1.1.35
   NAD+ + (S)-3-Hydroxy-2-methylbutyryl-CoA ⇌ H+ + NADH + 2-Methyl-3-acetoacetyl-CoA  (cytosol)
   Genes: WP_006872749.1

4. 2-Methylacetyl-CoA thiolase (MACCOAT), EC 2.3.1.9
   CoA + 2-Methyl-3-acetoacetyl-CoA → Acetyl-CoA + Propanoyl-CoA  (cytosol)
   Genes: WP_006871480.1 or WP_006872750.1

Genes: WP_006870807.1, WP_006872749.1, WP_006871480.1, WP_006872750.1